Glutathione metabolism in Vibrio splendidus
Subsystem of Vibrio_splendidus_S52_bc47_testmultiplegenomes (TheMEMOLab/SalmonMicrobialGenomeAtlas_SMGA), a genome-scale metabolic model of Vibrio splendidus. It holds 8 reactions and 13 genes.

1. (5-Glutamyl)-peptide:amino-acid 5-glutamyltransferase
   L-3-Cyanoalanine + L-glutamate + H+ <-> gamma-Glutamyl-beta-cyanoalanine + H2O  (cytosol)
   Genes: Vibrio_splendidus_S52_bc47__testmultiplegenomes.RAST.CDS.1128 or Vibrio_splendidus_S52_bc47__testmultiplegenomes.RAST.CDS.3339

2. (5-Glutamyl)-peptide:amino-acid 5-glutamyltransferase
   L-3-Cyanoalanine + L-glutamate + 2 H+ -> gamma-Glutamyl-3-aminopropiononitrile + CO2 + H2O  (cytosol)
   Genes: Vibrio_splendidus_S52_bc47__testmultiplegenomes.RAST.CDS.3339 or Vibrio_splendidus_S52_bc47__testmultiplegenomes.RAST.CDS.1128

3. Alanyl Aminopeptidase (Cys-Gly), EC 3.4.11.1, 3.4.11.2, 3.4.11.23
   L-cysteinylglycine + H2O -> L-cysteine + Glycine  (cytosol)
   Genes: Vibrio_splendidus_S52_bc47__testmultiplegenomes.RAST.CDS.1793 or Vibrio_splendidus_S52_bc47__testmultiplegenomes.RAST.CDS.1331 or Vibrio_splendidus_S52_bc47__testmultiplegenomes.RAST.CDS.2496 or Vibrio_splendidus_S52_bc47__testmultiplegenomes.RAST.CDS.1443 or Vibrio_splendidus_S52_bc47__testmultiplegenomes.RAST.CDS.1331 or Vibrio_splendidus_S52_bc47__testmultiplegenomes.RAST.CDS.444

4. Gamma-Glutamylcysteine Synthetase, EC 6.3.2.2
   ATP + L-cysteine + L-glutamate -> ADP + gamma-L-Glutamyl-L-cysteine + H+ + phosphate  (cytosol)
   Genes: Vibrio_splendidus_S52_bc47__testmultiplegenomes.RAST.CDS.4392 or Vibrio_splendidus_S52_bc47__testmultiplegenomes.RAST.CDS.1558

5. Glutathione Synthetase, EC 6.3.2.3
   ATP + gamma-L-Glutamyl-L-cysteine + Glycine -> ADP + Reduced glutathione + H+ + phosphate  (cytosol)
   Genes: Vibrio_splendidus_S52_bc47__testmultiplegenomes.RAST.CDS.4396 or Vibrio_splendidus_S52_bc47__testmultiplegenomes.RAST.CDS.1492

6. Glutathione Peroxidase
   2 Reduced glutathione + Hydrogen peroxide -> Oxidized glutathione + 2 H2O  (cytosol)
   Genes: Vibrio_splendidus_S52_bc47__testmultiplegenomes.RAST.CDS.113

7. glutathione disulfide reductase
   2 Reduced glutathione + NADP+ <-> Oxidized glutathione + H+ + NADPH  (cytosol)
   Genes: Vibrio_splendidus_S52_bc47__testmultiplegenomes.RAST.CDS.1003

8. Gamma-glutamyltransferase
   L-cysteinylglycine + L-glutamate -> Reduced glutathione + H2O  (cytosol)
   Genes: Vibrio_splendidus_S52_bc47__testmultiplegenomes.RAST.CDS.1128 or Vibrio_splendidus_S52_bc47__testmultiplegenomes.RAST.CDS.3339

Genes: Vibrio_splendidus_S52_bc47__testmultiplegenomes.RAST.CDS.1128, Vibrio_splendidus_S52_bc47__testmultiplegenomes.RAST.CDS.3339, Vibrio_splendidus_S52_bc47__testmultiplegenomes.RAST.CDS.1793, Vibrio_splendidus_S52_bc47__testmultiplegenomes.RAST.CDS.1331, Vibrio_splendidus_S52_bc47__testmultiplegenomes.RAST.CDS.2496, Vibrio_splendidus_S52_bc47__testmultiplegenomes.RAST.CDS.1443, Vibrio_splendidus_S52_bc47__testmultiplegenomes.RAST.CDS.444, Vibrio_splendidus_S52_bc47__testmultiplegenomes.RAST.CDS.4392, Vibrio_splendidus_S52_bc47__testmultiplegenomes.RAST.CDS.1558, Vibrio_splendidus_S52_bc47__testmultiplegenomes.RAST.CDS.113, Vibrio_splendidus_S52_bc47__testmultiplegenomes.RAST.CDS.1003, Vibrio_splendidus_S52_bc47__testmultiplegenomes.RAST.CDS.4396, Vibrio_splendidus_S52_bc47__testmultiplegenomes.RAST.CDS.1492